MapMan bin: Protein modification > glycosylation > N-linked glycosylation > dolichol-phosphate-linked oligosaccharide precursor assembly > alpha-1,6 mannosyltransferase (ALG12)
Species: Utricularia gibba
Database: MapMan bin assignment (PLAZA 5.0)
Identifier: 18.1.1.4.6
Parent bin: Protein modification > glycosylation > N-linked glycosylation > dolichol-phosphate-linked oligosaccharide precursor assembly

Genes assigned to this bin (1):
- unitig_8.g3848
